NAD de novo biosynthesis I (from aspartate)

Organism: Manihot esculenta
Source: CassavaCyc enzyme list, placed on PMN pathways by enzyme name (computationally predicted pathway/genome database)

Identifier: PYRIDNUCSYN-PWY
Synonyms: nicotinamide adenine dinucleotide biosynthesis
Pathway class: NAD Biosynthesis
Evidence in the reference record: experimental

Summary (from the reference record of this pathway):
General background Nicotinamide adenine dinucleotide (NAD) and its phosphorylated derivative, nicotinamide adenine dinucleotide phosphate (NADP) are two of the most important coenzymes in redox reactions in the cell. Generally, NAD is involved in catabolic reactions, while NADP is involved in anabolic reactions. Because of the positive charge on the nitrogen atom in the nicotinamide ring, the oxidized forms of these compounds are often depicted as NAD+ and NADP+, respectively. Most oxidation reactions in cells are accomplished by the removal of hydrogen atoms. In reactions where NAD or NADP participate, two hydrogen atoms are typically removed from the substrate. During the reduction of NAD+ (or NADP+) the molecule acquires two electrons and one proton, while the second proton is released into the medium. Thus a typical reaction involving NAD is in the form: NAD+ + 2H -> NADH + H+ Additional roles for NAD in the cell have been suggested, including involvement in transcriptional regulation, longevity, and age-associated diseases. In yeast, it has been shown that NAD affects longevity and transcriptional silencing through the regulation of the Sir2p family of NAD-dependent deacetylases [PMID 12648681, 14724176]. NAD is synthesized via two major pathway families in both prokaryotic and eukaryotic systems; the de novo pathway, and the salvage pathway. About this pathway As a general rule, most prokaryotes utilize the aspartate de novo pathway, in which the nicotinate moiety of NAD is synthesized from aspartate [PMID 11153263], while in eukaryotes, the de novo pathway starts with tryptophan [PMID 12062417] (NAD de novo biosynthesis II (from tryptophan)). The first attempt to elucidate a procaryotic pathway to NAD was reported by Ortega and Brown in 1960 [PMID 13731310]. They implicated (incorrectly) glycerol and a dicarboxylic acid as precursors in the synthesis of the pyridine ring of NAD in E. coli. Subsequent work by Chandler et al. [PMID 4321550] established that L-aspartate is the dicarboxylic acid precursor. Suzuki et al., in 1973, established that the three carbon precursor is dihydroxyacetone phosphate (DHAP) and not glycerol [PMID 4351074]. In addition, Andreoli et al demonstrated that quinolinate was a key intermediate in this pathway [PMID 14013029]. Eventually it became clear that quinolinate is indeed a precursor, not only in this pathway, but in all known NAD biosynthetic pathways. In plants: In plants current evidence strongly supports the NAD biosynthetic route from L-aspartate. However, the finding of gene homologs encoding enzymes of the early steps in the kynurenine pathway (NAD de novo biosynthesis II (from tryptophan) in the genome sequence of rice (Oryza sativa) does not rule out this pathway in monocotyledones and remains to be further investigated [PMID 16698895] [PMID 14977569]. The genome of the dicotyledonous plant Arabidopsis thaliana contains homologs to all genes that encode enzymatic steps in the corresponding bacterial pathway (this pathway). Many of those homologous sequences are found in cDNA databases [PMID 14593172] which indicates their transcription and functional role as protein encoding genes. The first reaction is the conversion of L-aspartate to iminoaspartate catalyzed by the L-aspartate oxidase (AO). This enzyme has been partially purified from cotton [PMID 6338879]. The cDNA has also been isolated from Arabidopsis thaliana and its molecular function confirmed through functional complementation of L-aspartate oxidase deficient E. coli mutants (nadB-) [PMID 16698895]. It should be pointed out that the catalyzed reaction differs from the enzyme of the same name, assigned to EC 1.4.3.16, which deaminates L-aspartate forming oxaloacetate and NH3. Comparable to the L-aspartate oxidase of Arabidopsis thaliana the quinolinate synthase (QS) of this plant has been identified using a genomic approach. It could be demonstrated that the recombinant protein complemented quinolinate synthase deficient E. coli mutants (nadA-) as well as the embryo-lethal phenotype of the homozygous allele in Arabidopsis [PMID 16698895]. The third reaction in the early steps of NAD biosynthesis from L-aspartate is catalyzed by quinolinate phosphoribosyltransferase (QPRtase) which has been isolated and characterized from different plants [PMID 4422841] [PMID 11198422] [PMID 16698895]. The enzyme catalyzes the formation of nicotinate mononucleotide (NaMN) the first intermediate that is also a component of the NAD recycling cycle [PMID 16714307]. The activity of the last two enzymes of the pathway, nicotinic-acid mononucleotide adenylyltransferase (NaMN-AT) and NAD synthase (NAD-S) has been determined in tobacco. For Arabidopsis thaliana those enzymes have been shown to exist as homologs in the genome, each of them encoded by a single gene [PMID 16698895] [PMID 14977569] but their biochemical function remains to be confirmed.

Steps:
1. L-aspartate + dioxygen => H+ + 2-iminosuccinate + hydrogen peroxide (EC 1.4.3.16; L-ASPARTATE-OXID-RXN)
   enzyme: L-aspartate oxidase, encoded by Manes.17G120500
2. 2-iminosuccinate + glycerone phosphate => quinolinate + 2 H2O + phosphate (EC 2.5.1.72; QUINOLINATE-SYNTHA-RXN)
   enzyme: quinolinate synthase, encoded by Manes.14G059700, Manes.06G111600
3. 5-phospho-α-D-ribose 1-diphosphate + quinolinate + 2 H+ => β-nicotinate D-ribonucleotide + diphosphate + CO2 (EC 2.4.2.19; QUINOPRIBOTRANS-RXN)
   enzyme: quinolinate phosphoribosyltransferase (decarboxylating), encoded by Manes.17G006600
4. β-nicotinate D-ribonucleotide + ATP + H+ => nicotinate adenine dinucleotide + diphosphate (EC 2.7.7.18; NICONUCADENYLYLTRAN-RXN)
   enzyme: nicotinate-mononucleotide adenylyltransferase, encoded by Manes.03G141600
5. ammonium + ATP + nicotinate adenine dinucleotide => H+ + AMP + diphosphate + NAD+ (EC 6.3.1.5; NAD-SYNTH-NH3-RXN)
   no enzyme is linked to this step in the database
6. ATP + nicotinate adenine dinucleotide + L-glutamine + H2O => H+ + L-glutamate + AMP + diphosphate + NAD+ (EC 6.3.5.1; NAD-SYNTH-GLN-RXN)
   enzyme: NAD+ synthetase, glutamine dependent, encoded by Manes.02G005800, Manes.02G005900
   follows step 4

Genes (7): Manes.17G120500, Manes.14G059700, Manes.06G111600, Manes.17G006600, Manes.03G141600, Manes.02G005800, Manes.02G005900
